# Protein biosynthesis > translation initiation > mRNA loading > eIF-iso4F unwinding complex

Organism: Asparagus officinalis
Source: MapMan bin assignment (PLAZA 5.0)

Protein biosynthesis > translation initiation > mRNA loading > eIF-iso4F unwinding complex > component eIF-iso4E (1):
- evm.TU.AsparagusV1_10.1902.V1.1

Protein biosynthesis > translation initiation > mRNA loading > eIF-iso4F unwinding complex > component eIF-iso4G (2):
evm.TU.AsparagusV1_01.21.V1.1, evm.TU.AsparagusV1_05.3409.V1.1

Identifier: 17.4.2.4
Parent bin: Protein biosynthesis > translation initiation > mRNA loading
Child terms with annotated genes: Protein biosynthesis > translation initiation > mRNA loading > eIF-iso4F unwinding complex > component eIF-iso4E (1); Protein biosynthesis > translation initiation > mRNA loading > eIF-iso4F unwinding complex > component eIF-iso4G (2)
